Penicillin and cephalosporin biosynthesis - Proteiniphilum saccharofermentans
KEGG pathway psac00311
Organism: Proteiniphilum saccharofermentans (Prokaryotes > Bacteria > Bacteroidota > Proteiniphilum)
The steps and any description are KEGG's general ones. This genome's genes are matched to them by orthology.
Class: Metabolism > Biosynthesis of other secondary metabolites

Penicillins (Penams) and cephalosporins (cephems) are beta-lactam antibiotics containing 6-aminopenicillanate (6-APA) and 7-aminocephalosporanate (7-ACA) nuclei, respectively. 6-APA and 7-ACA are key intermediates for a variety of semisynthetic penicillin and cephalosporin derivatives. Penicillins are produced only by fungi, while cephalosporins (including cephamycins) are produced by fungi and bacteria. Both antibiotics are synthesized from L-2-aminoadipate, L-cysteine and L-valine through a common pathway. It starts with the condensation of these three amino acids by the non-ribosomal peptide synthetase to form the tripeptide delta-(L-2-aminoadipyl)-L-cysteinyl-D-valine (ACV). The linear ACV tripeptide is then converted to bicyclic isopenicillin N by isopenicillin N synthase, in which the beta-lactam ring is formed. Isopenicillin N is the branch point of penicillin and cephalosporin pathways.

Reactions:
Cephalosporin C => Deacetylcephalosporin C. Cephalosporin C + H2O <=> Deacetylcephalosporin C + Acetate (R03062, EC 3.1.1.41). Catalysed by cephalosporin-C deacetylase: axeA (PSM36_0087), PSM36_0328.
